Organism: Danio rerio

Inferred computationally, by protein orthology, from the curated human pathway; names of forms and residue numbers follow that pathway's proteins.

Steps:

Step 1. Activated FGFR2:p-SHC1:GRB2:SOS1 activates RAS nucleotide exchange
Inputs: p21 RAS:GDP [plasma membrane] + GTP [cytosol]
Outputs: GDP [cytosol] + p21 RAS:GTP [plasma membrane]
Catalyst: Activated FGFR2:pY-SHC1:GRB2:SOS1 [plasma membrane], guanyl-nucleotide exchange factor activity
Where:
  p21 RAS:GDP = complex of mature p21 RAS, GDP
  mature p21 RAS = any of S-Farn-Me-PalmS KRAS4A, S-Farn-Me PalmS NRAS (nras), S-Farn-Me-2xPalmS HRAS (hrasb)
  S-Farn-Me-PalmS KRAS4A: with S-farnesyl-L-cysteine methyl ester at 186, S-palmitoyl-L-cysteine at 180
  S-Farn-Me PalmS NRAS (nras): with S-farnesyl-L-cysteine methyl ester at 186, S-palmitoyl-L-cysteine at 181
  S-Farn-Me-2xPalmS HRAS (hrasb): with S-farnesyl-L-cysteine methyl ester at 186, S-palmitoyl-L-cysteine at 181, S-palmitoyl-L-cysteine at 184
  p21 RAS:GTP = complex of mature p21 RAS, GTP
  Activated FGFR2:pY-SHC1:GRB2:SOS1 = complex of Activated FGFR2:pY-SHC1, GRB2-1:SOS1
  Activated FGFR2:pY-SHC1 = complex of Activated FGFR2, Ghost homologue of p-SHC1 p46,p52
  Activated FGFR2 = any of Activated FGFR2b homodimer bound to FGF, Activated FGFR2c homodimer bound to FGF
  Activated FGFR2b homodimer bound to FGF = any of Activated FGFR2b long homodimer, Activated FGFR2b short homodimer bound to FGF
  Activated FGFR2b long homodimer = complex of HS, 2 p-8Y-FGFR2-3 (fgfr2), 2 FGFR2b-binding FGFs
  HS = heparan sulfate
  p-8Y-FGFR2-3 (fgfr2): with O4'-phospho-L-tyrosine at 467, O4'-phospho-L-tyrosine at 587, O4'-phospho-L-tyrosine at 589, O4'-phospho-L-tyrosine at 657, O4'-phospho-L-tyrosine at 658, O4'-phospho-L-tyrosine at 734, O4'-phospho-L-tyrosine at 770, O4'-phospho-L-tyrosine at 780
  FGFR2b-binding FGFs = any of FGF1 (fgf1a), FGF3, FGF7, fgf10a, FGF22
  Activated FGFR2b short homodimer bound to FGF = complex of 2 phospho-Phosphorylated Fibroblast growth factor receptor 2b short (fgfr2), HS, 2 FGFR2b-binding FGFs
  phospho-Phosphorylated Fibroblast growth factor receptor 2b short (fgfr2): with O4'-phospho-L-tyrosine at 465, O4'-phospho-L-tyrosine at 585, O4'-phospho-L-tyrosine at 587, O4'-phospho-L-tyrosine at 655, O4'-phospho-L-tyrosine at 656, O4'-phospho-L-tyrosine at 732, O4'-phospho-L-tyrosine at 768, O4'-phospho-L-tyrosine at 777
  Activated FGFR2c homodimer bound to FGF = any of Activated FGFR2c long homodimer, Activated FGFR2c short homodimer bound to FGF
  Activated FGFR2c long homodimer = complex of HS, 2 p-8Y-FGFR2c long (fgfr2), 2 FGFR2c-binding FGFs
  p-8Y-FGFR2c long (fgfr2): with O4'-phospho-L-tyrosine at 466, O4'-phospho-L-tyrosine at 586, O4'-phospho-L-tyrosine at 588, O4'-phospho-L-tyrosine at 656, O4'-phospho-L-tyrosine at 657, O4'-phospho-L-tyrosine at 733, O4'-phospho-L-tyrosine at 769, O4'-phospho-L-tyrosine at 779
  FGFR2c-binding FGFs = any of FGF1 (fgf1a), FGF2(143-288), FGF4, FGF5-1, fgf8a, FGF16, FGF17-1, fgf18a, Homologues of FGF20, GalNAc-T178-FGF23(25-251)
  Homologues of FGF20 = any of fgf20b, fgf20a
  GalNAc-T178-FGF23(25-251): with O-(N-acetylamino)galactosyl-L-threonine at 178
  Activated FGFR2c short homodimer bound to FGF = complex of HS, 2 p-8Y-FGFR2-5 (fgfr2), 2 FGFR2c-binding FGFs
  p-8Y-FGFR2-5 (fgfr2): with O4'-phospho-L-tyrosine at 464, O4'-phospho-L-tyrosine at 584, O4'-phospho-L-tyrosine at 586, O4'-phospho-L-tyrosine at 654, O4'-phospho-L-tyrosine at 655, O4'-phospho-L-tyrosine at 731, O4'-phospho-L-tyrosine at 767, O4'-phospho-L-tyrosine at 777
  GRB2-1:SOS1 = complex of Homologues of GRB2-1, SOS1
  Homologues of GRB2-1 = any of grb2a, grb2b
PMID: 8493579

Genes (22): fgf10a, fgf16, fgf17, fgf18a, fgf1a, fgf2, fgf20a, fgf20b, fgf22, fgf23, fgf3, fgf4, fgf5, fgf7, fgf8a, fgfr2, grb2a, grb2b, hrasb, kras, nras, sos1

Name of the pathway: SHC-mediated cascade:FGFR2
Reactome R-DRE-5654699

Part of: Downstream signaling of activated FGFR2

PMID: 15863030, 7559490, 18840094, 9480847, 9045692, 8264585